Organism: Lactococcus protaetiae. Proteins placed by automatic annotation (unreviewed entries).

Member: non-specific protein-tyrosine kinase (EC 2.7.10.2). Genes: FLP15_06900 (A0A514Z8L8)
  L-tyrosyl-[protein] + ATP = O-phospho-L-tyrosyl-[protein] + ADP + H(+) [RHEA:10596]
Other members. Genes: FLP15_06895 (A0A514Z8M1)

Pathway: capsule polysaccharide biosynthesis (capsule biogenesis) in Lactococcus protaetiae.
